CMP-3-deoxy-D-manno-octulosonate biosynthesis in Trinickia violacea

Class: Nucleotide-sugar biosynthesis. Proteins placed by automatic annotation (unreviewed entries).

Sub-pathway: CMP-3-deoxy-D-manno-octulosonate from 3-deoxy-D-manno-octulosonate and CTP
Step 1 of 1: 3-deoxy-manno-octulosonate cytidylyltransferase (EC 2.7.7.38). Genes: kdsB (FAZ95_04020, A0A4P8IR34)
  3-deoxy-alpha-D-manno-oct-2-ulosonate + CTP = CMP-3-deoxy-beta-D-manno-octulosonate + diphosphate [RHEA:23448]
